Pathway: Pentose and glucuronate interconversions - Kocuria rhizophila
KEGG pathway krh00040
Organism: Kocuria rhizophila (Prokaryotes > Bacteria > Actinomycetota > Kocuria)
Derived from the reference map by orthology, which does not show that the pathway is active here.
Class: Metabolism > Carbohydrate metabolism

## Reactions
UDP-glucose <=> UDP-glucuronate. UDP-glucose + H2O + 2 NAD+ <=> UDP-glucuronate + 2 NADH + 2 H+ (R00286, EC 1.1.1.22). Catalysed by UDPglucose 6-dehydrogenase: udg (KRH_12660).
D-Glucose 1-phosphate => UDP-glucose. UTP + D-Glucose 1-phosphate <=> Diphosphate + UDP-glucose (R00289, EC 2.7.7.9). Catalysed by UTP--glucose-1-phosphate uridylyltransferase: galU (KRH_06880).
D-Ribulose 5-phosphate <=> D-Xylulose 5-phosphate (R01529, EC 5.1.3.1). Catalysed by ribulose-phosphate 3-epimerase: rpe (KRH_11670).
